A KEGG organism pathway
Organism: Trueperella pyogenes TP6375 (Prokaryotes > Bacteria > Actinomycetota > Trueperella)
Genes are placed on KEGG's reference pathway by orthology. The organism may not use every step.

[Reactions]
* Succinate <=> Fumarate. Quinone + Succinate <=> Hydroquinone + Fumarate (R02164, EC 1.3.5.1). Catalysed by succinate dehydrogenase flavoprotein subunit: sdhA (CQ11_04495), sdhA (CQ11_10575); succinate dehydrogenase iron-sulfur subunit: CQ11_04490, CQ11_10580; succinate dehydrogenase cytochrome b subunit: CQ11_04500, CQ11_10570.
* Pyruvate => Acetyl-CoA. Acetyl-CoA + Formate <=> CoA + Pyruvate (R00212, EC 2.3.1.54). Catalysed by formate C-acetyltransferase: CQ11_02460.
* Pyruvate => (S)-2-Acetolactate. (S)-2-Acetolactate + CO2 <=> 2 Pyruvate (R00226, EC 2.2.1.6). Catalysed by acetolactate synthase I/II/III large subunit: CQ11_02500; acetolactate synthase I/III small subunit: CQ11_02495.

The pathway described above: Butanoate metabolism - Trueperella pyogenes TP6375
KEGG pathway tpy00650
Class: Metabolism > Carbohydrate metabolism
